712710.42 (emmamglass/ProbioticsAndWomensHealth): Biotin metabolism
Organism: Tannerella serpentiformis
3 reactions and 2 genes.
The model file names no subsystems; reactions are grouped by the subsystem or pathway that their identifiers have in BiGG, VMH, KEGG or MetaCyc, so a group may be only a fragment of its pathway.
Gene identifiers with a prefix, such as toh:BCB71_01695, appear to be sequence matches in KEGG and can belong to other species.

1. 6-Carboxyhexanoyl-Coa:L-Alanine C-Carboxyhexanoyltransferase (Decarboxylating) (rxn02297_c), EC 2.3.1.47
   Pimeloyl-CoA + L-Alanine + H+ <-> 8-Amino-7-oxononanoate + CoA + CO2  (cytosol)
   Genes: toh:BCB71_01695

2. Biotin:CoA ligase (AMP-forming) (rxn00792_c), EC 6.2.1.11, 6.3.4.10, 6.3.4.11
   BIOT + ATP -> Biotinyl-5-AMP + PPi  (cytosol)
   Genes: toh:BCB71_11430

3. Biotinyl-5'-AMP:apo-[carboxylase] ligase (AMP-forming) (rxn06864_c), EC 6.3.4.10, 6.3.4.11, 6.3.4.15
   Apo-[carboxylase] + Biotinyl-5-AMP <-> Holo-[carboxylase] + AMP + 2 H+  (cytosol)
   Genes: toh:BCB71_11430